Proteasomal Pup-dependent pathway in Actinacidiphila paucisporea

Class: Protein degradation. Proteins placed by automatic annotation (unreviewed entries).

Other members. Genes: pup (SAMN05216499_11173, A0A1M7IY37), prcB (SAMN05216499_11174, A0A1M7IYH2), prcA (SAMN05216499_11175, A0A1M7IYI3), pafA (SAMN05216499_11178, A0A1M7IYX6)
